Valine, leucine and isoleucine degradation - Burkholderia aenigmatica
KEGG pathway baen00280
Organism: Burkholderia aenigmatica (Prokaryotes > Bacteria > Betaproteobacteria > Burkholderia)
The steps and any description are KEGG's general ones. This genome's genes are matched to them by orthology.
Class: Metabolism > Amino acid metabolism

Leucine degradation, leucine => acetoacetate + acetyl-CoA (module M00036, complete in this genome)
Step 1: L-Leucine <=> 4-Methyl-2-oxopentanoate. L-Leucine + 2-Oxoglutarate <=> 4-Methyl-2-oxopentanoate + L-Glutamate (R01090, EC 2.6.1.42). Catalysed by branched-chain amino acid aminotransferase: L3V59_15110.
Step 2: 4-Methyl-2-oxopentanoate + Enzyme N6-(lipoyl)lysine => [Dihydrolipoyllysine-residue (2-methylpropanoyl)transferase] S-(3-methylbutanoyl)dihydrolipoyllysine. 4-Methyl-2-oxopentanoate + Thiamin diphosphate <=> 3-Methyl-1-hydroxybutyl-ThPP + CO2 (R07601, EC 1.2.4.4). Catalysed by 2-oxoisovalerate dehydrogenase E1 component subunit alpha: L3V59_06665; 2-oxoisovalerate dehydrogenase E1 component subunit beta: L3V59_06670. Then: 3-Methyl-1-hydroxybutyl-ThPP + Enzyme N6-(lipoyl)lysine <=> [Dihydrolipoyllysine-residue (2-methylpropanoyl)transferase] S-(3-methylbutanoyl)dihydrolipoyllysine + Thiamin diphosphate (R07602, EC 1.2.4.4). Catalysed by 2-oxoisovalerate dehydrogenase E1 component subunit alpha: L3V59_06665; 2-oxoisovalerate dehydrogenase E1 component subunit beta: L3V59_06670.
Step 3: [Dihydrolipoyllysine-residue (2-methylpropanoyl)transferase] S-(3-methylbutanoyl)dihydrolipoyllysine => 3-Methylbutanoyl-CoA + Enzyme N6-(dihydrolipoyl)lysine. 3-Methylbutanoyl-CoA + Enzyme N6-(dihydrolipoyl)lysine <=> CoA + [Dihydrolipoyllysine-residue (2-methylpropanoyl)transferase] S-(3-methylbutanoyl)dihydrolipoyllysine (R04097, EC 2.3.1.168). Catalysed by 2-oxoisovalerate dehydrogenase E2 component (dihydrolipoyl transacylase): L3V59_06675.
Step 4: Enzyme N6-(dihydrolipoyl)lysine => Enzyme N6-(lipoyl)lysine. Enzyme N6-(dihydrolipoyl)lysine + NAD+ <=> Enzyme N6-(lipoyl)lysine + NADH + H+ (R07618, EC 1.8.1.4). Catalysed by dihydrolipoyl dehydrogenase: lpdA (L3V59_06680), lpdA (L3V59_08205), lpdA (L3V59_12220).
Step 5: From the product of step 3: 3-Methylbutanoyl-CoA => 3-Methylcrotonyl-CoA. 3-Methylbutanoyl-CoA + FAD <=> 3-Methylcrotonyl-CoA + FADH2 (R04095, EC 1.3.8.4, 1.3.8.7). Catalysed by acyl-CoA dehydrogenase: L3V59_30085, L3V59_37665, L3V59_38290, L3V59_39005, L3V59_09090, L3V59_18835, L3V59_19815; isovaleryl-CoA dehydrogenase: L3V59_26985.
Step 6: 3-Methylcrotonyl-CoA => 3-Methylglutaconyl-CoA. ATP + 3-Methylcrotonyl-CoA + HCO3- <=> ADP + Orthophosphate + 3-Methylglutaconyl-CoA (R04138, EC 6.4.1.4). Catalysed by 3-methylcrotonyl-CoA carboxylase alpha subunit: L3V59_26970; 3-methylcrotonyl-CoA carboxylase beta subunit: L3V59_26980.
Step 7: 3-Methylglutaconyl-CoA <=> (S)-3-Hydroxy-3-methylglutaryl-CoA. (S)-3-Hydroxy-3-methylglutaryl-CoA <=> 3-Methylglutaconyl-CoA + H2O (R02085, EC 4.2.1.18). Catalysed by methylglutaconyl-CoA hydratase: L3V59_22425, L3V59_26975.
Step 8: (S)-3-Hydroxy-3-methylglutaryl-CoA => Acetoacetate. (S)-3-Hydroxy-3-methylglutaryl-CoA <=> Acetyl-CoA + Acetoacetate (R01360, EC 4.1.3.4). Catalysed by hydroxymethylglutaryl-CoA lyase: L3V59_35705, L3V59_09310, L3V59_16935.

Further reactions
- 3-Methyl-2-oxobutanoic acid + Thiamin diphosphate => 2-Methyl-1-hydroxypropyl-ThPP. 3-Methyl-2-oxobutanoic acid + Thiamin diphosphate <=> 2-Methyl-1-hydroxypropyl-ThPP + CO2 (R07599, EC 1.2.4.4). Catalysed by 2-oxoisovalerate dehydrogenase E1 component subunit alpha: L3V59_06665; 2-oxoisovalerate dehydrogenase E1 component subunit beta: L3V59_06670.
- 2-Methyl-1-hydroxypropyl-ThPP + Enzyme N6-(lipoyl)lysine <=> [Dihydrolipoyllysine-residue (2-methylpropanoyl)transferase] S-(2-methylpropanoyl)dihydrolipoyllysine + Thiamin diphosphate (R07600, EC 1.2.4.4). Catalysed by 2-oxoisovalerate dehydrogenase E1 component subunit alpha: L3V59_06665; 2-oxoisovalerate dehydrogenase E1 component subunit beta: L3V59_06670.
- (S)-3-Methyl-2-oxopentanoic acid + Thiamin diphosphate => 2-Methyl-1-hydroxybutyl-ThPP. (S)-3-Methyl-2-oxopentanoic acid + Thiamin diphosphate <=> 2-Methyl-1-hydroxybutyl-ThPP + CO2 (R07603, EC 1.2.4.4). Catalysed by 2-oxoisovalerate dehydrogenase E1 component subunit alpha: L3V59_06665; 2-oxoisovalerate dehydrogenase E1 component subunit beta: L3V59_06670.
- Enzyme N6-(lipoyl)lysine + 2-Methyl-1-hydroxybutyl-ThPP => [Dihydrolipoyllysine-residue (2-methylpropanoyl)transferase] S-(2-methylbutanoyl)dihydrolipoyllysine + Thiamin diphosphate. 2-Methyl-1-hydroxybutyl-ThPP + Enzyme N6-(lipoyl)lysine <=> [Dihydrolipoyllysine-residue (2-methylpropanoyl)transferase] S-(2-methylbutanoyl)dihydrolipoyllysine + Thiamin diphosphate (R07604, EC 1.2.4.4). Catalysed by 2-oxoisovalerate dehydrogenase E1 component subunit alpha: L3V59_06665; 2-oxoisovalerate dehydrogenase E1 component subunit beta: L3V59_06670.
- [Dihydrolipoyllysine-residue (2-methylpropanoyl)transferase] S-(2-methylbutanoyl)dihydrolipoyllysine => (S)-2-Methylbutanoyl-CoA + Enzyme N6-(dihydrolipoyl)lysine. (S)-2-Methylbutanoyl-CoA + Enzyme N6-(dihydrolipoyl)lysine <=> CoA + [Dihydrolipoyllysine-residue (2-methylpropanoyl)transferase] S-(2-methylbutanoyl)dihydrolipoyllysine (R03174, EC 2.3.1.168). Catalysed by 2-oxoisovalerate dehydrogenase E2 component (dihydrolipoyl transacylase): L3V59_06675.
- (S)-2-Methylbutanoyl-CoA => 2-Methylbut-2-enoyl-CoA. (S)-2-Methylbutanoyl-CoA + Acceptor <=> 2-Methylbut-2-enoyl-CoA + Reduced acceptor (R03172, EC 1.3.8.7). Catalysed by acyl-CoA dehydrogenase: L3V59_30085, L3V59_37665, L3V59_38290, L3V59_39005, L3V59_09090, L3V59_18835, L3V59_19815.
- 2-Methylbut-2-enoyl-CoA => (2S,3S)-3-Hydroxy-2-methylbutanoyl-CoA. (2S,3S)-3-Hydroxy-2-methylbutanoyl-CoA <=> 2-Methylbut-2-enoyl-CoA + H2O (R04204, EC 4.2.1.17). Catalysed by enoyl-CoA hydratase: L3V59_02510.
- 2-Methylacetoacetyl-CoA => Propanoyl-CoA + Acetyl-CoA. Propanoyl-CoA + Acetyl-CoA <=> CoA + 2-Methylacetoacetyl-CoA (R00927, EC 2.3.1.16). Catalysed by acetyl-CoA acyltransferase: L3V59_15610.
- Acetyl-CoA <=> Acetoacetyl-CoA. 2 Acetyl-CoA <=> CoA + Acetoacetyl-CoA (R00238, EC 2.3.1.16, 2.3.1.9). Catalysed by acetyl-CoA C-acetyltransferase: L3V59_36395, L3V59_37560, L3V59_38050, L3V59_10180, L3V59_10870, L3V59_15880, L3V59_19870, L3V59_20825, L3V59_21810, L3V59_21840; acetyl-CoA acyltransferase: L3V59_15610.
- [Dihydrolipoyllysine-residue (2-methylpropanoyl)transferase] S-(2-methylpropanoyl)dihydrolipoyllysine => 2-Methylpropanoyl-CoA + Enzyme N6-(dihydrolipoyl)lysine. 2-Methylpropanoyl-CoA + Enzyme N6-(dihydrolipoyl)lysine <=> CoA + [Dihydrolipoyllysine-residue (2-methylpropanoyl)transferase] S-(2-methylpropanoyl)dihydrolipoyllysine (R02662, EC 2.3.1.168). Catalysed by 2-oxoisovalerate dehydrogenase E2 component (dihydrolipoyl transacylase): L3V59_06675.
- 2-Methylpropanoyl-CoA => 2-Methylprop-2-enoyl-CoA. 2-Methylpropanoyl-CoA + Acceptor <=> 2-Methylprop-2-enoyl-CoA + Reduced acceptor (R02661, EC 1.3.8.7). Catalysed by acyl-CoA dehydrogenase: L3V59_30085, L3V59_37665, L3V59_38290, L3V59_39005, L3V59_09090, L3V59_18835, L3V59_19815.
- 2-Methylprop-2-enoyl-CoA => (S)-3-Hydroxyisobutyryl-CoA. 2-Methylprop-2-enoyl-CoA + H2O <=> (S)-3-Hydroxyisobutyryl-CoA (R04224, EC 4.2.1.17). Catalysed by enoyl-CoA hydratase: L3V59_02510.
- (S)-3-Hydroxyisobutyrate <=> (S)-Methylmalonate semialdehyde. (S)-3-Hydroxyisobutyrate + NAD+ <=> (S)-Methylmalonate semialdehyde + NADH + H+ (R05066, EC 1.1.1.31). Catalysed by 3-hydroxyisobutyrate dehydrogenase: L3V59_32755, L3V59_11350, mmsB (L3V59_18525), mmsB (L3V59_25315).
- (S)-Methylmalonate semialdehyde => Methylmalonate. (S)-Methylmalonate semialdehyde + NAD+ + H2O <=> Methylmalonate + NADH + H+ (R03869, EC 1.2.1.3). Catalysed by aldehyde dehydrogenase (NAD+): L3V59_38740, L3V59_39195, L3V59_09940, L3V59_14025, L3V59_37475.
- 3-Methylcrotonyl-CoA <=> 3-Hydroxyisovaleryl-CoA. 3-Hydroxyisovaleryl-CoA <=> 3-Methylcrotonyl-CoA + H2O (R04137, EC 4.2.1.17). Catalysed by enoyl-CoA hydratase: L3V59_02510.
- Acetoacetate <=> Acetoacetyl-CoA. Succinyl-CoA + Acetoacetate <=> Succinate + Acetoacetyl-CoA (R00410, EC 2.8.3.5). Catalysed by 3-oxoacid CoA-transferase subunit A: L3V59_07975; 3-oxoacid CoA-transferase subunit B: L3V59_07980.
- Acetoacetate => Acetoacetyl-CoA. ATP + Acetoacetate + CoA <=> AMP + Diphosphate + Acetoacetyl-CoA (R01357, EC 6.2.1.16). Catalysed by acetoacetyl-CoA synthetase: L3V59_22970.
- L-Valine <=> 3-Methyl-2-oxobutanoic acid. L-Valine + 2-Oxoglutarate <=> 3-Methyl-2-oxobutanoic acid + L-Glutamate (R01214, EC 2.6.1.42). Catalysed by branched-chain amino acid aminotransferase: L3V59_15110.
- 2-Methyl-3-oxopropanoate => Propanoyl-CoA. 2-Methyl-3-oxopropanoate + CoA + NAD+ <=> Propanoyl-CoA + CO2 + NADH + H+ (R00922, EC 1.2.1.27). Catalysed by malonate-semialdehyde dehydrogenase (acetylating) / methylmalonate-semialdehyde dehydrogenase: L3V59_07810, L3V59_18530, L3V59_20425, L3V59_25320.
- L-Isoleucine <=> (S)-3-Methyl-2-oxopentanoic acid. L-Isoleucine + 2-Oxoglutarate <=> (S)-3-Methyl-2-oxopentanoic acid + L-Glutamate (R02199, EC 2.6.1.42). Catalysed by branched-chain amino acid aminotransferase: L3V59_15110.
- L-3-Aminoisobutanoate <=> (S)-Methylmalonate semialdehyde. L-Alanine + (S)-Methylmalonate semialdehyde <=> Pyruvate + L-3-Aminoisobutanoate (R04187, EC 2.6.1.18). Catalysed by beta-alanine--pyruvate transaminase: L3V59_20420.

Modules complete in this genome
- Leucine degradation, leucine => acetoacetate + acetyl-CoA (M00036)
